# RNA biosynthesis > organelle machinery > RNA polymerase activities > plastid-encoded RNA polymerase (PEP) complex > essential co-factor components > component PAP3/TAC10

Organism: Brassica napus
Source: MapMan bin assignment (PLAZA 5.0)

Genes assigned to this bin (2):
- A01p25610
- C01p32170

Identifier: 15.6.1.2.2.3
Parent bin: RNA biosynthesis > organelle machinery > RNA polymerase activities > plastid-encoded RNA polymerase (PEP) complex > essential co-factor components
